# Photosynthesis > photophosphorylation > photosystem II > assembly > assembly factor (HCF136)

Organism: Manihot esculenta
Source: MapMan bin assignment (MapMan store resource 540)

Genes assigned to this bin (2):
- LOC110627187 (photosystem II stability/assembly factor HCF136, chloroplastic)
- LOC110613735 (photosystem II stability/assembly factor HCF136, chloroplastic)

Identifier: 1.1.1.3.5
Parent bin: Photosynthesis > photophosphorylation > photosystem II > assembly
